Acarbose and validamycin biosynthesis - Prevotella scopos
KEGG pathway pscj00525
Organism: Prevotella scopos (Prokaryotes > Bacteria > Bacteroidota > Prevotella)
Derived from the reference map by orthology, which does not show that the pathway is active here.
Class: Metabolism > Biosynthesis of other secondary metabolites

[Reactions]
- D-Glucose 1-phosphate => dTDP-glucose. dTTP + D-Glucose 1-phosphate <=> Diphosphate + dTDP-glucose (R02328, EC 2.7.7.24). Catalysed by glucose-1-phosphate thymidylyltransferase: rfbA (J4856_08310).
- dTDP-glucose => dTDP-4-oxo-6-deoxy-D-glucose. dTDP-glucose <=> dTDP-4-oxo-6-deoxy-D-glucose + H2O (R06513, EC 4.2.1.46). Catalysed by dTDP-glucose 4,6-dehydratase: rfbB (J4856_02625).

[Compounds on the reference map, across all species]
D-Glucose 1-phosphate; dTDP-glucose; dTDP-4-amino-4,6-dideoxy-D-glucose; Acarbose; dTDP-4-oxo-6-deoxy-D-glucose; Validamycin A; 2-epi-5-epi-Valiolone; 2-epi-5-epi-Valiolone 7-phosphate; 5-epi-Valiolone 7-phosphate; 5-epi-Valiolone; 2-Keto-5-epi-valiolone; Valienone; Valienone 7-phosphate; Salbostatin; Cetoniacytone A; Validoxylamine A; alpha-D-Sedoheptulopyranose 7-phosphate; Acarbose 7IV-phosphate; 5-epi-Valiolol 7-phosphate; 1-epi-Valienol 7-phosphate; 1,7-Diphospho-1-epi-valienol; NDP-1-epi-valienol 7-phosphate; dTDP-acarviose-7-phosphate; 1-epi-Valienol 1-phosphate; NDP-1-epi-valienol; Salbostatin 6'-phosphate; Validamine 7-phosphate; Validone 7-phosphate; Validoxylamine A 7'-phosphate; 2-Amino-5-epi-valiolone; 2-Aminovalienone; Cetoniacytone B; Validamycin B; Valienol 1-phosphate; GDP-valienol; Valienol 7-phosphate

[Related pathways]
- Pentose phosphate pathway; Amino sugar and nucleotide sugar metabolism
